Organism: Mus musculus (translated from human by orthology)

Regulation collected from pathway and interaction resources:
- Foxi1 (Forkhead box protein I1) activates [this gene product] [SPIKE; PMID 12702667]
- Notch1 (Neurogenic locus notch homolog protein 1) activates [this gene product] [SPIKE; PMID 18495817]
- Smad3 (SMAD family member 3) inhibits [this gene product] [HPRD, SIGNOR; PMID 14623893]
- Tgfb1 (Transforming growth factor beta-1 proprotein) inhibits [this gene product] [SIGNOR; PMID 14623893]
- Wnt1 (Proto-oncogene Wnt-1) activates [this gene product] [SPIKE; PMID 18495817]
- Wwtr1 (WW domain-containing transcription regulator protein 1) activates [this gene product] [SIGNOR; PMID 19010321]
- Signalling regulators without a cited paper, each activates [this gene product]: Prkaca, Prkca [KEGG]
- Ar (Androgen receptor) regulates transcription of [this gene product] [HTRIdb; PMID 20610535]
- Ctnnb1 (Catenin beta-1) induces transcription of [this gene product] [TFactS; PMID 17693601]
- Ezh2 (Histone-lysine N-methyltransferase EZH2) induces transcription of [this gene product] [TRRUST; PMID 21289264]
- Foxp3 (Forkhead box protein P3) regulates transcription of [this gene product] [HTRIdb; PMID 20554955]
- Myc (Myc proto-oncogene protein) regulates transcription of [this gene product] [HTRIdb; PMID 18414489]
- Nkx2-1 (Homeobox protein Nkx-2.1) induces transcription of [this gene product] [Pavlidis2021; PMID 20470391]
- Binding partners, no direction known: Ep300 [HPRD, Lit-BM-17; PMID 10924503]; Id2 [Cui2007, HPRD, NetPath, SPIKE, Wang; PMID 11134340]

Target: Pax8
Identifier: Q00288
Protein name: Paired box protein Pax-8